AGORA2 Corynebacterium matruchotii ATCC 33806: Pentose phosphate pathway
Organism: Corynebacterium matruchotii ATCC 33806
15 reactions and 11 genes.

- ATP + 2-deoxy-D-ribose → 2-deoxy-D-ribose 5-phosphate(2-) + ADP + H+ in the cytosol. Deoxyribokinase (EC 2.7.1.15), encoded by CORMATOL_RS02530.
- beta-D-glucose 6-phosphate + NADP+ ⇌ 6-phospho-D-glucono-1,5-lactone + H+ + NADPH in the cytosol. beta-D-Glucose-6-phosphateNADP+ 1-oxoreductase (EC 1.1.1.49), encoded by CORMATOL_RS05640.
- D-Glucose 6-phosphate + NADP+ ⇌ 6-phospho-D-glucono-1,5-lactone + H+ + NADPH in the cytosol. Glucose 6-Phosphate Dehydrogenase (EC 1.1.1.363, 1.1.1.49), encoded by CORMATOL_RS05640.
- 6-phospho-D-glucono-1,5-lactone + H2O → 6-Phospho-D-gluconate + H+ in the cytosol. 6-Phosphogluconolactonase (EC 3.1.1.31), encoded by CORMATOL_RS05630.
- 6-Phospho-D-gluconate + NADP+ → CO2 + NADPH + D-ribulose 5-phosphate(2-) in the cytosol. Phosphogluconate Dehydrogenase (EC 1.1.1.351, 1.1.1.44), encoded by CORMATOL_RS06155.
- D-ribulose 5-phosphate(2-) ⇌ D-xylulose 5-phosphate(2-) in the cytosol. Ribulose 5-Phosphate 3-Epimerase (EC 5.1.3.1), encoded by CORMATOL_RS05570.
- alpha-D-Ribose 5-phosphate + D-xylulose 5-phosphate(2-) ⇌ Glyceraldehyde 3-phosphate + Sedoheptulose 7-phosphate in the cytosol. Transketolase (EC 2.2.1.1), encoded by CORMATOL_RS05650.
- Glyceraldehyde 3-phosphate + Sedoheptulose 7-phosphate ⇌ D-Erythrose 4-phosphate + D-Fructose 6-phosphate in the cytosol. Transaldolase (EC 2.2.1.2), encoded by CORMATOL_RS05645.
- Sedoheptulose 1,7-bisphosphate ⇌ Dihydroxyacetone phosphate + D-Erythrose 4-phosphate in the cytosol. Sedoheptulose 1,7-bisphosphate D-glyceraldehyde-3-phosphate-lyase (EC 4.1.2.13), encoded by CORMATOL_RS10805.
- D-Erythrose 4-phosphate + D-xylulose 5-phosphate(2-) ⇌ D-Fructose 6-phosphate + Glyceraldehyde 3-phosphate in the cytosol. Transketolase (EC 2.2.1.1), encoded by CORMATOL_RS05650.
- ATP + Sedoheptulose 7-phosphate → ADP + H+ + Sedoheptulose 1,7-bisphosphate in the cytosol. ATPSedoheptulose 7-phosphate 1-phosphotransferase (EC 2.7.1.11), encoded by CORMATOL_RS11420.
- alpha-D-Ribose 5-phosphate ⇌ D-ribulose 5-phosphate(2-) in the cytosol. Ribose-5-Phosphate Isomerase (EC 5.3.1.6), encoded by CORMATOL_RS06860.
- 6-Phospho-D-gluconate + NAD+ → CO2 + NADH + D-ribulose 5-phosphate(2-) in the cytosol. phosphogluconate dehydrogenase, NAD-dependent, encoded by CORMATOL_RS06155.
- ATP + D-ribose → ADP + H+ + alpha-D-Ribose 5-phosphate in the cytosol. Ribokinase (EC 2.7.1.15), encoded by CORMATOL_RS02530.
- ATP + alpha-D-Ribose 5-phosphate ⇌ AMP + H+ + 5-Phospho-alpha-D-ribose 1-diphosphate in the cytosol. Phosphoribosylpyrophosphate Synthetase (EC 2.7.6.1), encoded by CORMATOL_RS12670.

Genes: CORMATOL_RS02530, CORMATOL_RS10805, CORMATOL_RS05640, CORMATOL_RS06155, CORMATOL_RS11420, CORMATOL_RS05630, CORMATOL_RS12670, CORMATOL_RS05570, CORMATOL_RS06860, CORMATOL_RS05645, CORMATOL_RS05650